Protein biosynthesis > ribosome biogenesis > rRNA biosynthesis > ITS1 rRNA removal > assembly factor (BRX1)
Sequoiadendron giganteum, MapMan bin assignment (PLAZA 5.0)

Identifier: 17.1.1.8.1
Parent bin: Protein biosynthesis > ribosome biogenesis > rRNA biosynthesis > ITS1 rRNA removal

Genes assigned to this bin (2):
- SEGI_09483
- SEGI_41466
